Exopolysaccharide biosynthesis - Telmatocola sphagniphila
KEGG pathway tsph00543
Organism: Telmatocola sphagniphila (Prokaryotes > Bacteria > Planctomycetota > Telmatocola)
Genes are placed on KEGG's reference pathway by orthology. The organism may not use every step.
Class: Metabolism > Glycan biosynthesis and metabolism

[Genes]
  KIH39_07620: WcaF family extracellular polysaccharide biosynthesis acetyltransferase [K03818; EC 2.3.1.-]
  KIH39_24425: undecaprenyl/decaprenyl-phosphate alpha-N-acetylglucosaminyl 1-phosphate transferase [K02851; EC 2.7.8.33, 2.7.8.35]
  KIH39_16700: MBOAT family protein [K19294]
  KIH39_00415: MBOAT family protein [K19294]
  KIH39_06750: MBOAT family protein [K19294]
  KIH39_24060: glycosyltransferase family 2 protein [K11936; EC 2.4.1.-]
  KIH39_04375: serine acetyltransferase [K00640; EC 2.3.1.30]
  KIH39_16325: glycosyltransferase family 2 protein [K16557; EC 2.4.-.-]
